Regulon: NAC058 targets
Species: Arabidopsis thaliana
Database: PlantRegMap
Transcription factor gene: AT3G18400
Family: NAC
Product: NAC domain containing protein 58
Method: promoter scan with the factor's binding motif, no further support

Genes with the motif in their promoter (413):
AT1G56380, AT5G01445, AT2G32070, ERO1, AT3G19508, MIR842, AT5G04980, DAZ2, AT2G26450, MBF1A, AT1G27270, AT1G55450, AT1G06640, AT4G08730, FUT10, AT4G26170, AT5G32597, AT5G06930, AT4G38790, AT3G23680, AT5G42410, AT5G13360, AT1G65160, AT2G29820, AT1G15385,
AT1G04171, GAE2, AT4G05270, PYR6, AT1G24062, AT3G21338, ZW9, AT1G32250, AT3G55190, AT5G35760, BZIP49, AT3G44620, AT5G07610, CPT, AT2G29220, AT5G42290, AT1G30680, AT3G15040, AT5G56370, AT1G05240, AT1G24220, AT3G52350, GRF8, LBD41, AT5G37140,
AT1G12850, AT5G18490, AT1G48700, AT2G03130, AT5G35640, AT5G06970, AT3G05350, IAA29, AT2G20380, AT2G35430, DOF4.7, AT4G25580, AT1G59950, ACYB-2, ARLA1C, CYCA3;3, AT5G51360, AT4G09120, AT2G18190, PHB7, AT5G50230, SCRL27, EDA12, DBR1, AT5G37160,
TET13, EIL2, AT4G00780, AT5G18420, AT1G78750, NDB3, AT1G56400, AT3G43682, AT1G18980, AT5G52780, GAD5, AT1G35330, AT2G23390, AT1G67855, AT5G27310, AT3G10986, AT1G20750, AT3G60560, AT3G50290, AT5G17970, AT1G17510, AT1G32030, CRK6, ALIS5, AT4G38560,
AT5G42150, NAC017, AT3G46901, PEX22, XTH17, AT5G57080, AT1G49140, AT5G33399, CYP86C2, AT3G21660, iPGAM1, AT5G59930, AT2G14800, AT1G50100, AT2G31460, AT1G24250, AT5G48710, AT1G64010, AGL55, AT1G76994, AT1G13380, ABCI9, FHY1, AT1G03660, AT1G43010,
AT5G35660, AT2G29360, AT1G04540, AT5G13210, STP11, AT4G02230, ABC4, RR20, PP2-A6, AT1G23830, AT2G34380, AT5G12280, AT1G77480, ARPC3, AT2G24370, AT1G51900, AT1G57565, AT3G04050, AT1G21529, AT1G27260, AT5G18090, AT4G17713, NAC071, AT5G26300, AT4G14815,
AT5G37420, AT3G11780, TIM50, AT2G30550, AT2G38150, UGLYAH, bZIP75, RGP3, AT3G27865, EXPA17, AT5G07600, AT1G26350, GUN5, AT1G69300, UBC29, AT4G02870, AT1G17910, UBQ12, ERD1, PHB5, GTG1, AT3G49440, AT2G22660, AT2G43960, AT1G32140,
HINT 2, XTH18, AT3G23350, AT4G00234, AT3G03510, MIR861, AT3G24780, AT3G09160, CYP71B9, ROPGEF9, AT3G12420, AT5G63690, AT3G14700, HO4, AT1G47680, AT3G58210, AT1G50680, AT3G06780, HDG4, MES15, AT4G39952, AT1G02540, AT5G03620, AT1G52430, OLEO4,
AT2G21820, AT3G32400, AGL56, PAD2, NDA1, AT1G34050, AT1G61360, AT1G61880, AT1G05740, AT1G09400, SK8, SK10, AT1G51840, AT1G51120, AT1G65110, ABCG26, AT1G03440, AT5G65240, DIP2, AT1G65120, MPK14, AT1G74410, AT3G20220, AT1G66780, AT2G31410,
AT4G19580, AT4G12735, AT4G05260, AT2G11620, AGL83, AT5G53960, AT2G36540, AT5G57060, AT4G19570, CPK18, AT1G44920, ABCF2, AT2G24420, AT3G18957, MAP1D, UBP14, AT1G55210, AT3G15420, AT4G10955, AT5G52490, AT1G05670, AT3G28510, AT3G43910, CPK20, AT3G04200,
AT2G34820, AT3G07640, AT1G09410, AT3G09330, CSLB01, AT1G20760, OCT5, AT3G55710, TAF11b, AT5G25430, HSP17.4, AT2G27700, AT1G02550, AT1G01453, SUC9, AT3G57680, AT4G02880, CA2, AT5G10050, PIMT2, AT3G15430, AGL51, AT1G23510, AT3G16851, AT1G21990,
AT5G53680, AT4G13680, AT3G21790, AT1G27890, AT3G02590, AT3G11800, AT1G75720, AT1G28610, AT1G65150, AT3G20180, AT5G24040, AT5G14710, AT5G31412, AT4G17940, AT4G38780, AT4G28330, AT5G12070, AT4G30872, AT4G05240, AT3G48220, AT1G14688, MIR822, ACT9, AT3G58020, AT1G12855,
AGL78, RLP36, BCAT3, AT1G49900, ZIP4, AT2G15128, AT5G22040, AT2G41473, SK42, AT3G08620, AT1G65170, UGE5, AT2G24620, AT5G45660, AT2G21830, AT2G29250, AT3G11350, CDPK6, AT1G64020, NUDT24, AT5G42053, AT2G32600, AT2G05330, AT4G39670, AT4G21020,
AT5G24050, AT1G62935, AT3G49840, AT1G60995, AT1G21470, AT4G38552, GATB, AT2G02890, AT3G18120, AT1G48953, TAPX, AT5G44960, EIF4B2, AT4G17270, NAC049, AT5G11830, AT1G70960, AT2G40710, AT5G57760, AT1G52110, CYP89A3, AT1G17960, ALDH5F1, CYP81D8, AT2G22360,
MYB16, CPK5, AT3G09340, AT4G17780, AT4G05265, AT3G59170, AT2G42670, AT5G09770, BHLH100, AT5G53592, AT4G10010, AT2G19890, AT1G23810, AT2G23830, AT1G21528, AT4G19645, AT1G17310, HEMA3, AT3G05327, AT5G35631, AT1G72940, AT2G22650, AT4G16015, SKIP4, AT4G08740,
AT3G03405, BGLU5, GAUT10, AT1G26410, AT1G33925, SK9, AT3G24850, AT2G23400, AT1G76910, AT3G58877, AT3G28610, AT3G28950, AT3G22080, AT3G53490, AT4G36530, AT2G28590, AT1G65000, AT3G09510, AGL86, AT1G18060, AT2G30840, AT1G49150, GH9B6, GSTF12, AT4G04601,
AT1G62170, bZIP68, AT4G38781, AT3G11415, AT4G26350, AT2G18330, TOC75-I, AT5G01440, U6-29, AT3G61340, AT3G50674, AT1G44130, CCR3
